One subsystem of EMBL GEMs Streptomyces aurantiacus NRRL ISP 5412, a genome-scale metabolic model of Streptomyces aurantiacus NRRL ISP 5412: 11 reactions and 11 genes.
The model file names no subsystems; reactions are grouped by the subsystem or pathway that their identifiers have in BiGG, VMH, KEGG or MetaCyc, so a group may be only a fragment of its pathway.

reaction | equation | compartment | EC | gene rule | PMID
Glycolaldehyde dehydrogenase | Glycolaldehyde + H2O + NAD+ → Glycolate + 2 H+ + NADH | cytosol | 1.2.1.21 | WP_055508113.1 or WP_055512367.1 or WP_055516853.1 or WP_055519600.1 | -
2-amino-4-hydroxy-6-hydroxymethyldihydropteridine diphosphokinase | ATP + 2 Amino 4 hydroxy 6 hydroxymethyl 7 8 dihydropteridine → AMP + H+ + 2 Amino 4 hydroxy 6 hydroxymethyl 7 8 dihydropteridine diphosphate | cytosol | - | - | -
Dihydropteroate synthase | 4-Aminobenzoate + 2 Amino 4 hydroxy 6 hydroxymethyl 7 8 dihydropteridine diphosphate → Dihydropteroate + Diphosphate | cytosol | 2.5.1.15 | WP_055512889.1 or WP_079103474.1 | -
Methylenetetrahydrofolate dehydrogenase (NADP) | 5,10-Methylenetetrahydrofolate + NADP+ ⇌ 5,10-Methenyltetrahydrofolate + NADPH | cytosol | 1.5.1.5 | WP_055512453.1 | -
Methenyltetrahydrofolate cyclohydrolase | H2O + 5,10-Methenyltetrahydrofolate ⇌ 10-Formyltetrahydrofolate + H+ | cytosol | 3.5.4.9 | WP_055512453.1 | -
Formyltetrahydrofolate deformylase | 10-Formyltetrahydrofolate + H2O → Formate + H+ + 5,6,7,8-Tetrahydrofolate | cytosol | 3.5.1.10 | WP_055517683.1 | -
Tetrahydrofolate aminomethyltransferase | H2O + 5,10-Methenyltetrahydrofolate → 5-Formyltetrahydrofolate + H+ | cytosol | 2.1.2.10 | WP_055512469.1 | -
Aminomethyltransferase | 5-Formyltetrahydrofolate + H+ → H2O + 5,10-Methenyltetrahydrofolate | cytosol | 2.1.2.10 | WP_055515140.1 | -
5 formethyltetrahydrofolate cyclo ligase | 5-Formyltetrahydrofolate + ATP → ADP + 5,10-Methenyltetrahydrofolate + Phosphate | cytosol | 6.3.3.2 | WP_055515140.1 | -
Methylenetetrahydrofolate dehydrogenase  NAD | 5,10-Methylenetetrahydrofolate + NAD+ → 5,10-Methenyltetrahydrofolate + NADH | cytosol | 1.5.1.15 | WP_055512453.1 | -
5 10 methylenetetrahydrofolatereductase  NADPH | 2 H+ + 5,10-Methylenetetrahydrofolate + NADPH → 5-Methyltetrahydrofolate + NADP+ | cytosol | 1.5.1.20 | WP_055513479.1 | -

Genes: WP_055512889.1, WP_079103474.1, WP_055515140.1, WP_055517683.1, WP_055508113.1, WP_055512367.1, WP_055516853.1, WP_055519600.1, WP_055512453.1, WP_055513479.1, WP_055512469.1

Subsystem: Folate Metabolism